Spermidine biosynthesis in Mycolicibacterium mucogenicum DSM 44124

Class: Amine and polyamine biosynthesis. Proteins placed by automatic annotation (unreviewed entries).

Sub-pathway: spermidine from putrescine
Step 1 of 1: spermidine synthase (EC 2.5.1.16). Genes: speD (C1S78_029125, A0A8E4R894), speE (C1S78_010510, A0A8E4W556)
  S-adenosyl 3-(methylsulfanyl)propylamine + putrescine = S-methyl-5'-thioadenosine + spermidine + H(+) [RHEA:12721]
